Organism: Pedobacter polaris. Proteins placed by automatic annotation (unreviewed entries).

Other members. Genes: efp (FA048_03095, A0A4U1CYB7)

Pathway: polypeptide chain elongation (protein biosynthesis) in Pedobacter polaris.
